Lipomyces starkeyi Phaff 78-25 v1.0 (Lipsta1_1)
===============================================

Carbohydrate-active enzymes of this genome, by CAZy family (JGI protein ids).
Taxonomy ID: 29829
Lineage: cellular organisms; Eukaryota; Opisthokonta; Fungi; Dikarya; Ascomycota; saccharomyceta; Saccharomycotina; Lipomycetes; Lipomycetales; Lipomycetaceae; Lipomyces
PMID: 38638323
Glycoside Hydrolases (GH) in 111 proteins; GlycosylTransferases (GT) in 99 proteins; Carbohydrate Esterases (CE) in 3 proteins; Auxiliary Activitys (AA) in 28 proteins; Carbohydrate-Binding Modules (CBM) in 13 proteins

GH1 (1): 431908
GH2 (5): 395462; 412514; 421164; 416329; 456898
GH3 (6): 439642; 448082; 438808; 445286; 447932; 425274
GH5 (7): 399574; 74840; 405570; 459204; 453622; 408180; 434072
GH13 (15): 280; 385473; 460599; 458255; 418042; 86728; 412585; 437324; 397995; 395631; 440065; 438928; 405663; 358887; 373966
GH13+GH133 (1): 399723
GH15 (1): 408866
GH16 (4): 413982; 437517; 406877; 400628
GH17 (4): 392256; 414652; 283441; 406918
GH18 (5): 438214; 441584; 172078; 398164; 399653
GH18+CBM19 (1): 172059
GH27 (5): 436117; 423543; 425007; 26693; 454858
GH31 (8): 432498; 441626; 402078; 414872; 283330; 42588; 407346; 441666
GH32 (8): 410721; 417461; 414533; 398914; 424825; 384890; 328418; 412541
GH32+CBM38 (3): 412893; 412571; 416776
GH33 (1): 235091
GH35 (1): 419614
GH36 (4): 417842; 357407; 402179; 207477
GH37 (1): 406789
GH38 (1): 408243
GH47 (4): 420588; 401340; 409539; 402059
GH49 (2): 387628; 218253
GH63 (1): 390128
GH65 (1): 205362
GH72 (3): 411370; 429628; 408133
GH76 (4): 413018; 388023; 428179; 358326
GH81 (3): 408124; 142954; 408128
GH85 (1): 429783
GH93+CBM66 (1): 417252
GH125 (1): 344834
GH132 (2): 434498; 429874
GH172 (1): 55708
GH184 (1): 415723
GHnc (1): 441056
GT1 (7): 415322; 412950; 410504; 36188; 412761; 417590; 425581
GT2 (9): 404050; 365938; 433979; 401695; 357804; 243912; 396064; 419541; 345418
GT3 (1): 410962
GT4 (5): 401679; 424605; 434485; 408284; 401841
GT8 (3): 237530; 404023; 396003
GT8+GT64 (1): 434992
GT15 (9): 459082; 433308; 416750; 419809; 355839; 53369; 385425; 395971; 438916
GT20 (3): 450188; 291896; 351035
GT21 (1): 458095
GT22 (4): 457014; 414275; 408173; 275021
GT24 (1): 404539
GT32 (7): 410025; 414042; 357955; 453821; 414661; 358456; 460270
GT33 (1): 418897
GT34 (6): 401051; 354476; 354505; 356368; 410009; 400137
GT35 (1): 400557
GT39 (3): 451014; 409460; 417277
GT41 (1): 241793
GT48 (1): 352732
GT50 (1): 408526
GT57 (2): 409695; 404919
GT58 (1): 121795
GT59 (1): 402064
GT62 (3): 410664; 401076; 397799
GT66 (1): 402245
GT69 (3): 219732; 373045; 359158
GT71 (1): 441926
GT76 (1): 412952
GT90 (1): 371847
GTnc (19): 417500; 358182; 454208; 412567; 433694; 411141; 395375; 397904; 418797; 371660; 417586; 424326; 455894; 430781; 456836; 413984; 452986; 251212; 407035
CE3 (1): 414589
CE4 (1): 435276
AA1 (11): 414925; 390052; 448015; 352387; 387643; 417744; 397319; 33084; 456959; 425693; 417089
AA2 (2): 402144; 404745
AA3 (7): 351823; 409613; 395433; 416853; 425568; 461112; 169214
AA6 (6): 366583; 421579; 297114; 84943; 410134; 421581
AA9 (1): 408756
CBM18+CBM18+CBM18+AA5 (1): 396861
CBM18+CBM18+CE4 (1): 353203
CBM18+GH16 (1): 381388
CBM21 (1): 255629
CBM48 (2): 407922; 400528
CBM48+GH13 (1): 436242
CBM50 (1): 398635